(R)-pantothenate biosynthesis in Mycetohabitans endofungorum

Class: Cofactor biosynthesis. Proteins placed by automatic annotation (unreviewed entries).

Sub-pathway: (R)-pantoate from 3-methyl-2-oxobutanoate
Step 1 of 2: 3-methyl-2-oxobutanoate hydroxymethyltransferase (EC 2.1.2.11). Genes: panB (B0O95_108130, A0A2P5K9S9)
  (6R)-5,10-methylene-5,6,7,8-tetrahydrofolate + 3-methyl-2-oxobutanoate + H2O = 2-dehydropantoate + (6S)-5,6,7,8-tetrahydrofolate [RHEA:11824]
Step 2 of 2: 2-dehydropantoate 2-reductase (EC 1.1.1.169). Genes: B0O95_11341 (A0A2P5K7R7)
  (R)-pantoate + NADP(+) = 2-dehydropantoate + NADPH + H(+) [RHEA:16233]

Sub-pathway: beta-alanine from L-aspartate
Step 1 of 1: aspartate 1-decarboxylase (EC 4.1.1.11). Genes: panD (B0O95_10185, A0A2P5KE67)
  L-aspartate + H(+) = beta-alanine + CO2 [RHEA:19497]

Sub-pathway: (R)-pantothenate from (R)-pantoate and beta-alanine
Step 1 of 1: pantoate--beta-alanine ligase (AMP-forming) (EC 6.3.2.1). Genes: panC (B0O95_10186, A0A2P5KE62)
  (R)-pantoate + beta-alanine + ATP = (R)-pantothenate + AMP + diphosphate + H(+) [RHEA:10912]
